Phosphatidylethanolamine biosynthesis in Chlorobium ferrooxidans DSM 13031

Class: Phospholipid metabolism. Proteins placed by automatic annotation (unreviewed entries).

Sub-pathway: phosphatidylethanolamine from CDP-diacylglycerol
Step 2 of 2: phosphatidylserine decarboxylase (EC 4.1.1.65). Genes: psd (CferDRAFT_1711, Q0YU50)
  a 1,2-diacyl-sn-glycero-3-phospho-L-serine + H(+) = a 1,2-diacyl-sn-glycero-3-phosphoethanolamine + CO2 [RHEA:20828]
